5-methoxycarbonylmethyl-2-thiouridine-tRNA biosynthesis in Nicotiana tabacum

Class: tRNA modification. Proteins placed by automatic annotation (unreviewed entries).

Member: molybdopterin synthase sulfurtransferase (EC 2.8.1.11); molybdopterin-synthase adenylyltransferase (EC 2.7.7.80). Genes: LOC107781905 (A0A1S3Z1D8), LOC107801328 (A0A1S4AU74)
  [molybdopterin-synthase sulfur-carrier protein]-C-terminal Gly-Gly-AMP + S-sulfanyl-L-cysteinyl-[cysteine desulfurase] + AH2 = [molybdopterin-synthase sulfur-carrier protein]-C-terminal-Gly-aminoethanethioate + L-cysteinyl-[cysteine desulfurase] + A + AMP + 2 H(+) [RHEA:48612]
  [molybdopterin-synthase sulfur-carrier protein]-C-terminal Gly-Gly + ATP + H(+) = [molybdopterin-synthase sulfur-carrier protein]-C-terminal Gly-Gly-AMP + diphosphate [RHEA:43616]
Member: tRNA carboxymethyluridine synthase (EC 2.3.1.311). Genes: LOC107794823 (A0A1S4A876), LOC107827149 (A0A1S4D8C8)
  uridine(34) in tRNA + acetyl-CoA + S-adenosyl-L-methionine + H2O = 5-(carboxymethyl)uridine(34) in tRNA + 5'-deoxyadenosine + L-methionine + CoA + 2 H(+) [RHEA:61020]
Other members. Genes: LOC107759753 (A0A1S3X0B1), LOC107769854 (A0A1S3XXD0), LOC107773993 (A0A1S3YA01), LOC107776261 (A0A1S3YI54), LOC107791791 (A0A1S3ZYA4), LOC107799853 (A0A1S4AP97), LOC107813218 (A0A1S4BYG1), LOC107813504 (A0A1S4BZD6), LOC107819376 (A0A1S4CJ08), LOC107822647 (A0A1S4CTW9), LOC107826789 (A0A1S4D7M2), LOC107827990 (A0A1S4DBB2), LOC107829529 (A0A1S4DG59)
